Archaella in Methanoplanus endosymbiosus DSM 3599

Genome GCF_024662215.1 (Euryarchaeota); 6 of 14 orthologous groups present.

- ArlA, Archaellin (archaeal flagellin) ArlA/FlaB (COG1681): L6E24_RS05575 (WP_257743718.1, 199 aa), L6E24_RS05580 (WP_257743719.1, 186 aa), L6E24_RS06065 (WP_257743810.1, 193 aa), L6E24_RS06890 (WP_257743961.1, 194 aa), L6E24_RS07800 (WP_257741428.1, 213 aa), L6E24_RS10690 (WP_257741965.1, 198 aa), L6E24_RS10695 (WP_308219122.1, 214 aa)
- ArlJ, Archaellum membrane component ArlJ/FlaJ (COG1955): L6E24_RS01285 (WP_257742933.1, 307 aa), L6E24_RS06895 (WP_257743962.1, 647 aa), L6E24_RS10730 (WP_257741972.1, 532 aa)
- ArlH, Archaellum ATP-binding component ArlH/FlaH (COG2874): L6E24_RS10720 (WP_257741970.1, 249 aa)
- ArlF, Archaellum component ArlF, ArlF/FlaF/FlaG flagellin family (COG3353): L6E24_RS10715 (WP_257741969.1, 154 aa)
- ArnR, Transcriptional regulator of archaellar expression ArnR (COG4742): L6E24_RS00045 (WP_257742699.1, 347 aa), L6E24_RS01680 (WP_257743005.1, 340 aa), L6E24_RS08695 (WP_257741594.1, 652 aa)
- CheF, Archaeal chemotaxis protein CheF (COG2469): L6E24_RS10750 (WP_257741976.1, 264 aa)
Not found in this genome: ArlD (COG3351), ArlC (COG3352), ArlG (COG3354), AbfR1 (COG3355), ArlK (COG6082), ArlX (COG6090), EarA (COG3373), TbsP (COG6084)
